Anaplerotic Reactions in Thermogemmatispora carboxidivorans PM5
Subsystem of EMBL GEMs Thermogemmatispora carboxidivorans PM5, a genome-scale metabolic model of Thermogemmatispora carboxidivorans PM5. It holds 5 reactions and 6 genes.
The model file names no subsystems; reactions are grouped by the subsystem or pathway that their identifiers have in BiGG, VMH, KEGG or MetaCyc, so a group may be only a fragment of its pathway.

1. Isocitrate lyase, EC 4.1.3.1
   Isocitrate => Glyoxylate + Succinate  (cytosol)
   Genes: WP_081839220.1

2. Inorganic diphosphatase, EC 3.6.1.1
   H2O + Diphosphate => H+ + 2 Phosphate  (cytosol)
   Genes: WP_052887909.1 or WP_052887911.1 or WP_052888637.1

3. Inorganic triphosphatase, EC 3.6.1.25
   H2O + Inorganic triphosphate => H+ + Phosphate + Diphosphate  (cytosol)
   Genes: WP_052887909.1 or WP_052887911.1

4. Phosphoenolpyruvate carboxylase, EC 4.1.1.31
   CO2 + H2O + Phosphoenolpyruvate => H+ + Oxaloacetate + Phosphate  (cytosol)
   Genes: WP_052887799.1

5. Phosphoenolpyruvate carboxykinase, EC 4.1.1.49
   ATP + Oxaloacetate => ADP + CO2 + Phosphoenolpyruvate  (cytosol)
   Genes: WP_081838638.1

Genes: WP_081839220.1, WP_052887909.1, WP_052887911.1, WP_052888637.1, WP_052887799.1, WP_081838638.1